A KEGG organism pathway
Organism: Terrisporobacter mayombei (Prokaryotes > Bacteria > Clostridia > Terrisporobacter)
Derived from the reference map by orthology, which does not show that the pathway is active here.

Reactions
- L-Aspartate => L-Asparagine. ATP + L-Aspartate + Ammonia <=> AMP + Diphosphate + L-Asparagine (R00483, EC 6.3.1.1). Catalysed by aspartate--ammonia ligase: asnA (TEMA_20170).
- L-Asparagine => L-Aspartate. L-Asparagine + H2O <=> L-Aspartate + Ammonia (R00485, EC 3.5.1.1). Catalysed by L-asparaginase: ansA (TEMA_25860).
- 3-Cyano-L-alanine => gamma-Glutamyl-beta-cyanoalanine. 3-Cyano-L-alanine + L-Glutamate <=> gamma-Glutamyl-beta-cyanoalanine + H2O (R03970, EC 2.3.2.2). Catalysed by gamma-glutamyltranspeptidase / glutathione hydrolase: capD_1 (TEMA_21900), ywrD (TEMA_23550), ggt (TEMA_27360).
- 3-Aminopropiononitrile => gamma-Glutamyl-beta-aminopropiononitrile. 3-Aminopropiononitrile + L-Glutamate <=> gamma-Glutamyl-beta-aminopropiononitrile + H2O (R03971, EC 2.3.2.2). Catalysed by gamma-glutamyltranspeptidase / glutathione hydrolase: capD_1, ywrD, ggt.
- Dhurrin => (S)-4-Hydroxymandelonitrile. Dhurrin + H2O <=> (S)-4-Hydroxymandelonitrile + beta-D-Glucose (R10035, EC 3.2.1.21). Catalysed by beta-glucosidase: bglB_1 (TEMA_34660), bglB_2 (TEMA_36920).
- Glycine <=> L-Serine. 5,10-Methylenetetrahydrofolate + Glycine + H2O <=> Tetrahydrofolate + L-Serine (R00945, EC 2.1.2.1). Catalysed by glycine hydroxymethyltransferase: glyA_1 (TEMA_20210), glyA_2 (TEMA_35330).
- Prunasin => Mandelonitrile. Prunasin + H2O <=> Mandelonitrile + D-Glucose (R02558, EC 3.2.1.21). Catalysed by beta-glucosidase: bglB_1, bglB_2.
- Amygdalin => Prunasin. Prunasin + D-Glucose <=> Amygdalin + H2O (R02985, EC 3.2.1.21). Catalysed by beta-glucosidase: bglB_1, bglB_2.
- Lotaustralin => (2R)-2-Hydroxy-2-methylbutanenitrile. Lotaustralin + H2O <=> (2R)-2-Hydroxy-2-methylbutanenitrile + beta-D-Glucose (R10039, EC 3.2.1.21). Catalysed by beta-glucosidase: bglB_1, bglB_2.
- Linamarin => Acetone cyanohydrin. Linamarin + H2O <=> Acetone cyanohydrin + beta-D-Glucose (R10040, EC 3.2.1.21). Catalysed by beta-glucosidase: bglB_1, bglB_2.

Compounds on the reference map, across all species
Ammonia; Glycine; L-Aspartate; L-Serine; L-Phenylalanine; L-Tyrosine; L-Cysteine; L-Asparagine; L-Valine; Glutamate; L-Isoleucine; Formamide; Mandelonitrile; Prunasin; Hydrogen cyanide; Alanine; Linamarin; 3-Cyano-L-alanine; Acetone cyanohydrin; N-Hydroxy-L-tyrosine; (E)-2-Methylpropanal oxime; (S)-4-Hydroxymandelonitrile; (E)-4-Hydroxyphenylacetaldoxime; Dhurrin; 3-Aminopropiononitrile; gamma-Glutamyl-beta-cyanoalanine; alpha-Aminopropiononitrile; gamma-Amino-gamma-cyanobutanoate; gamma-Glutamyl-beta-aminopropiononitrile; Amygdalin; Lotaustralin; N,N-Dihydroxy-L-tyrosine; Phenylacetonitrile; (Z)-Phenylacetaldehyde oxime; (2R)-2-Hydroxy-2-methylbutanenitrile; (E)-2-Methylbutanal oxime; N-Hydroxy-L-phenylalanine; (E)-Phenylacetaldoxime; N,N-Dihydroxy-L-phenylalanine; N-Hydroxy-L-isoleucine; N,N-Dihydroxy-L-isoleucine; (Z)-2-Methylbutanal oxime; N-Hydroxy-L-valine; N,N-Dihydroxy-L-valine; (Z)-2-Methylpropanal oxime

This pathway is Cyanoamino acid metabolism - Terrisporobacter mayombei.
KEGG pathway tmy00460
Class: Metabolism > Metabolism of other amino acids

Related pathways
- Alanine, aspartate and glutamate metabolism; Glycine, serine and threonine metabolism; Cysteine and methionine metabolism; Valine, leucine and isoleucine biosynthesis; Tyrosine metabolism; Phenylalanine metabolism; beta-Alanine metabolism; Selenocompound metabolism; D-Amino acid metabolism; Glutathione metabolism; Nitrogen metabolism
